A KEGG organism pathway
Organism: Rahnella inusitata (Prokaryotes > Bacteria > Enterobacteria > Rahnella)
Derived from the reference map by orthology, which does not show that the pathway is active here.

Reactions
2,5-Dichloro-carboxymethylenebut-2-en-4-olide => 2,5-Dichloro-4-oxohex-2-enedioate. 2,5-Dichloro-carboxymethylenebut-2-en-4-olide + H2O <=> 2,5-Dichloro-4-oxohex-2-enedioate (R06835, EC 3.1.1.45). Catalysed by carboxymethylenebutenolidase: I2123_00530, I2123_07915.
Chloroacetic acid => Glycolate. Chloroacetic acid + H2O <=> Glycolate + Hydrochloric acid (R05287, EC 3.8.1.3). Catalysed by haloacetate dehalogenase: I2123_16955.
cis-2-Chloro-4-carboxymethylenebut-2-en-1,4-olide => 2-Chloromaleylacetate. cis-2-Chloro-4-carboxymethylenebut-2-en-1,4-olide + H2O <=> 2-Chloromaleylacetate (R05511, EC 3.1.1.45). Catalysed by carboxymethylenebutenolidase: I2123_00530, I2123_07915.
trans-4-Carboxymethylenebut-2-en-4-olide => 2-Maleylacetate. trans-4-Carboxymethylenebut-2-en-4-olide + H2O <=> 2-Maleylacetate (R06838, EC 3.1.1.45). Catalysed by carboxymethylenebutenolidase: I2123_00530, I2123_07915.
cis-4-Carboxymethylenebut-2-en-4-olide => 2-Maleylacetate. cis-4-Carboxymethylenebut-2-en-4-olide + H2O <=> 2-Maleylacetate (R03893, EC 3.1.1.45). Catalysed by carboxymethylenebutenolidase: I2123_00530, I2123_07915.
Protoanemonin => cis-Acetylacrylate. Protoanemonin + H2O <=> cis-Acetylacrylate (R05510, EC 3.1.1.45). Catalysed by carboxymethylenebutenolidase: I2123_00530, I2123_07915.
2,3,5-Trichlorodienelactone => 2,3,5-Trichloromaleylacetate. 2,3,5-Trichlorodienelactone + H2O <=> 2,3,5-Trichloromaleylacetate (R09136, EC 3.1.1.45). Catalysed by carboxymethylenebutenolidase: I2123_00530, I2123_07915.

Name of this pathway: Chlorocyclohexane and chlorobenzene degradation - Rahnella inusitata
KEGG pathway riu00361
Class: Metabolism > Xenobiotics biodegradation and metabolism
